Pathway: Fluorobenzoate degradation - Marinobacter nauticus ATCC 49840
KEGG pathway mhc00364
Organism: Marinobacter nauticus ATCC 49840 (Prokaryotes > Bacteria > other Gammaproteobacteria > Marinobacter)
Projected from a reference pathway through KEGG orthologs, so not all of it need apply to this organism.
Class: Metabolism > Xenobiotics biodegradation and metabolism

## Reactions
2-Fluorobenzoate => 2-Fluorocyclohexadiene-cis,cis-1,2-diol-1-carboxylate. 2-Fluorobenzoate + NADH + H+ + Oxygen <=> 2-Fluorocyclohexadiene-cis,cis-1,2-diol-1-carboxylate + NAD+ (R08100, EC 1.14.12.10). Catalysed by benzoate/toluate 1,2-dioxygenase subunit alpha: MARHY0278; benzoate/toluate 1,2-dioxygenase subunit beta: benB (MARHY0279); benzoate/toluate 1,2-dioxygenase reductase component: putative toluate or benzoate 1 (MARHY0280).
2-Fluorobenzoate => 6-Fluorocyclohexadiene-cis,cis-1,2-diol-1-carboxylate. 2-Fluorobenzoate + NADH + H+ + Oxygen <=> 6-Fluorocyclohexadiene-cis,cis-1,2-diol-1-carboxylate + NAD+ (R08101, EC 1.14.12.10). Catalysed by benzoate/toluate 1,2-dioxygenase subunit alpha: MARHY0278; benzoate/toluate 1,2-dioxygenase subunit beta: benB; benzoate/toluate 1,2-dioxygenase reductase component: putative toluate or benzoate 1.
3-Fluorocatechol => 2-Fluoro-cis,cis-muconate. 3-Fluorocatechol + Oxygen <=> 2-Fluoro-cis,cis-muconate (R08114, EC 1.13.11.1). Catalysed by catechol 1,2-dioxygenase: catA (MARHY0277).
4-Fluorocatechol => 3-Fluoro-cis,cis-muconate. 4-Fluorocatechol + Oxygen <=> 3-Fluoro-cis,cis-muconate (R08115, EC 1.13.11.1). Catalysed by catechol 1,2-dioxygenase: catA.
3-Fluoro-cis,cis-muconate <=> 4-Fluoromuconolactone (R08116, EC 5.5.1.1). Catalysed by muconate cycloisomerase: catB (MARHY0275).
3-Fluorobenzoate => 3-Fluorocyclohexadiene-cis,cis-1,2-diol-1-carboxylate. 3-Fluorobenzoate + NADH + Oxygen + H+ <=> 3-Fluorocyclohexadiene-cis,cis-1,2-diol-1-carboxylate + NAD+ (R08108, EC 1.14.12.10). Catalysed by benzoate/toluate 1,2-dioxygenase subunit alpha: MARHY0278; benzoate/toluate 1,2-dioxygenase subunit beta: benB; benzoate/toluate 1,2-dioxygenase reductase component: putative toluate or benzoate 1.
3-Fluorocyclohexadiene-cis,cis-1,2-diol-1-carboxylate => 3-Fluorocatechol. 3-Fluorocyclohexadiene-cis,cis-1,2-diol-1-carboxylate + NAD+ <=> 3-Fluorocatechol + NADH + CO2 + H+ (R08111, EC 1.3.1.25). Catalysed by dihydroxycyclohexadiene carboxylate dehydrogenase: benD (MARHY0281).
3-Fluorobenzoate => 5-Fluorocyclohexadiene-cis,cis-1,2-diol-1-carboxylate. 3-Fluorobenzoate + NADH + H+ + Oxygen <=> 5-Fluorocyclohexadiene-cis,cis-1,2-diol-1-carboxylate + NAD+ (R08109, EC 1.14.12.10). Catalysed by benzoate/toluate 1,2-dioxygenase subunit alpha: MARHY0278; benzoate/toluate 1,2-dioxygenase subunit beta: benB; benzoate/toluate 1,2-dioxygenase reductase component: putative toluate or benzoate 1.
5-Fluorocyclohexadiene-cis,cis-1,2-diol-1-carboxylate => 4-Fluorocatechol. 5-Fluorocyclohexadiene-cis,cis-1,2-diol-1-carboxylate + NAD+ <=> 4-Fluorocatechol + NADH + CO2 + H+ (R08112, EC 1.3.1.25). Catalysed by dihydroxycyclohexadiene carboxylate dehydrogenase: benD.
4-Fluorobenzoate => 4-Fluorocyclohexadiene-cis,cis-1,2-diol-1-carboxylate. 4-Fluorobenzoate + NADH + H+ + Oxygen <=> 4-Fluorocyclohexadiene-cis,cis-1,2-diol-1-carboxylate + NAD+ (R08110, EC 1.14.12.10). Catalysed by benzoate/toluate 1,2-dioxygenase subunit alpha: MARHY0278; benzoate/toluate 1,2-dioxygenase subunit beta: benB; benzoate/toluate 1,2-dioxygenase reductase component: putative toluate or benzoate 1.
4-Fluorocyclohexadiene-cis,cis-1,2-diol-1-carboxylate => 4-Fluorocatechol. 4-Fluorocyclohexadiene-cis,cis-1,2-diol-1-carboxylate + NAD+ <=> 4-Fluorocatechol + NADH + CO2 + H+ (R08113, EC 1.3.1.25). Catalysed by dihydroxycyclohexadiene carboxylate dehydrogenase: benD.
